Folate biosynthesis in Acidobacterium capsulatum ATCC 51196

Genome GCF_000022565.1 (Acidobacteriota); 4 of 9 orthologous groups present.

- FolE, GTP cyclohydrolase I (COG0302; EC 3.5.4.16): ACP_RS04285 (WP_148215025.1, 210 aa)
  GTP + H2O = 7,8-dihydroneopterin 3'-triphosphate + formate + H(+)
- FolK, 7,8-dihydro-6-hydroxymethylpterin-pyrophosphokinase (COG0801; EC 2.7.6.3): ACP_RS11025 (WP_238525538.1, 192 aa)
  6-hydroxymethyl-7,8-dihydropterin + ATP = (7,8-dihydropterin-6-yl)methyl diphosphate + AMP + H(+)
- FolP, Dihydropteroate synthase (COG0294; EC 2.5.1.15): ACP_RS05765 (WP_015896357.1, 390 aa), ACP_RS10705 (WP_015897343.1, 298 aa)
  (7,8-dihydropterin-6-yl)methyl diphosphate + 4-aminobenzoate = 7,8-dihydropteroate + diphosphate
- FolC, Folylpolyglutamate synthase/Dihydrofolate synthase (COG0285; EC 6.3.2.12;EC 6.3.2.17): ACP_RS10335 (WP_015897268.1, 444 aa)
  7,8-dihydropteroate + L-glutamate + ATP = 7,8-dihydrofolate + ADP + phosphate + H(+); (6S)-5,6,7,8-tetrahydrofolyl-(gamma-L-Glu)(n) + L-glutamate + ATP = (6S)-5,6,7,8-tetrahydrofolyl-(gamma-L-Glu)(n+1) + ADP + phosphate + H(+)
Not found in this genome: FolE2 (COG1469), NIF3 (COG0327), PhoA (COG1785), FolB (COG1539), FolA (COG0262)
